# Amino acid metabolism > aspartate group amino acid biosynthesis > aspartate-derived amino acids > methionine > S-methylmethionine cycle > methionine S-methyltransferase

Organism: Zea mays
Source: MapMan bin assignment (MapMan store resource 537)

Genes assigned to this bin (1):
- MMT1 (Methionine S-methyltransferase)

Identifier: 4.2.2.6.3.2
Parent bin: Amino acid metabolism > aspartate group amino acid biosynthesis > aspartate-derived amino acids > methionine > S-methylmethionine cycle
